DTDP-L-rhamnose biosynthesis in Geodermatophilus pulveris

Class: Carbohydrate biosynthesis. Proteins placed by automatic annotation (unreviewed entries).

Other members. Genes: SAMN06893096_101356 (A0A239B2A0)
